Pseudomonas fluorescens SBW25: enzymatic reactions outside pathways, EC 4.6

Source: PFLU216595Cyc

Reactions:
- ATP <=> cyclic-AMP + diphosphate (EC 4.6.1.1; ADENYLATECYC-RXN)
   enzyme: adenylate cyclase, encoded by PFLU_RS28865, PFLU_RS07985, PFLU_RS29240
- 2-phospho-4-(cytidine 5'-diphospho)-2-C-methyl-D-erythritol <=> 2-C-methyl-D-erythritol-2,4-cyclodiphosphate + CMP (EC 4.6.1.12; RXN0-302)
   enzyme: 2-C-methyl-D-erythritol 2,4-cyclodiphosphate synthase, encoded by PFLU_RS06405
